Malonyl-CoA biosynthesis in Bacteroides acidifaciens

Class: Lipid metabolism. Proteins placed by automatic annotation (unreviewed entries).

Other members. Genes: accC (E5356_19855, A0A4S2A7I2)
